IMP biosynthesis via de novo pathway in Microvirga tunisiensis

Class: Purine metabolism. Proteins placed by automatic annotation (unreviewed entries).

Sub-pathway: IMP from 5-formamido-1-(5-phospho-D-ribosyl)imidazole-4-carboxamide
Step 1 of 1: IMP cyclohydrolase (EC 3.5.4.10); phosphoribosylaminoimidazolecarboxamide formyltransferase (EC 2.1.2.3). Genes: purH (FS320_26555, A0A5N7MQ75)
  IMP + H2O = 5-formamido-1-(5-phospho-D-ribosyl)imidazole-4-carboxamide [RHEA:18445]
  (6R)-10-formyltetrahydrofolate + 5-amino-1-(5-phospho-beta-D-ribosyl)imidazole-4-carboxamide = 5-formamido-1-(5-phospho-D-ribosyl)imidazole-4-carboxamide + (6S)-5,6,7,8-tetrahydrofolate [RHEA:22192]

Sub-pathway: N(1)-(5-phospho-D-ribosyl)glycinamide from 5-phospho-alpha-D-ribose 1-diphosphate
Step 1 of 2: amidophosphoribosyltransferase (EC 2.4.2.14). Genes: purF (FS320_03280, A0A5N7MBI8)
  5-phospho-beta-D-ribosylamine + L-glutamate + diphosphate = 5-phospho-alpha-D-ribose 1-diphosphate + L-glutamine + H2O [RHEA:14905]
Step 2 of 2: phosphoribosylamine--glycine ligase (EC 6.3.4.13). Genes: purD (FS320_10230, A0A5N7MF43), purD (FS320_17955, A0A5N7MJP7)
  5-phospho-beta-D-ribosylamine + glycine + ATP = N(1)-(5-phospho-beta-D-ribosyl)glycinamide + ADP + phosphate + H(+) [RHEA:17453]

Sub-pathway: N(2)-formyl-N(1)-(5-phospho-D-ribosyl)glycinamide from N(1)-(5-phospho-D-ribosyl)glycinamide (10-formyl THF route)
Step 1 of 1: phosphoribosylglycinamide formyltransferase 1 (EC 2.1.2.2). Genes: purN (FS320_02950, A0A5N7MD57)
  N(1)-(5-phospho-beta-D-ribosyl)glycinamide + (6R)-10-formyltetrahydrofolate = N(2)-formyl-N(1)-(5-phospho-beta-D-ribosyl)glycinamide + (6S)-5,6,7,8-tetrahydrofolate + H(+) [RHEA:15053]

Sub-pathway: N(2)-formyl-N(1)-(5-phospho-D-ribosyl)glycinamide from N(1)-(5-phospho-D-ribosyl)glycinamide (formate route)
Step 1 of 1: phosphoribosylglycinamide formyltransferase 2 (EC 6.3.1.21). Genes: purT (FS320_13045, A0A5N7MHC1)
  N(1)-(5-phospho-beta-D-ribosyl)glycinamide + formate + ATP = N(2)-formyl-N(1)-(5-phospho-beta-D-ribosyl)glycinamide + ADP + phosphate + H(+) [RHEA:24829]

Sub-pathway: 5-amino-1-(5-phospho-D-ribosyl)imidazole from N(2)-formyl-N(1)-(5-phospho-D-ribosyl)glycinamide
Step 1 of 2: phosphoribosylformylglycinamidine synthase (EC 6.3.5.3). Genes: purL (FS320_28855, A0A5N7MPS0), purS (FS320_28845, A0A5N7MQT5)
  N(2)-formyl-N(1)-(5-phospho-beta-D-ribosyl)glycinamide + L-glutamine + ATP + H2O = 2-formamido-N(1)-(5-O-phospho-beta-D-ribosyl)acetamidine + L-glutamate + ADP + phosphate + H(+) [RHEA:17129]
Step 1 of 2: phosphoribosylformylglycinamidine synthase (EC 6.3.5.3); glutaminase (EC 3.5.1.2). Genes: purQ (FS320_28850, A0A5N7MPS4)
  N(2)-formyl-N(1)-(5-phospho-beta-D-ribosyl)glycinamide + L-glutamine + ATP + H2O = 2-formamido-N(1)-(5-O-phospho-beta-D-ribosyl)acetamidine + L-glutamate + ADP + phosphate + H(+) [RHEA:17129]
  L-glutamine + H2O = L-glutamate + NH4(+) [RHEA:15889]
Step 2 of 2: phosphoribosylformylglycinamidine cyclo-ligase (EC 6.3.3.1). Genes: purM (FS320_02955, A0A5N7MC45)
  2-formamido-N(1)-(5-O-phospho-beta-D-ribosyl)acetamidine + ATP = 5-amino-1-(5-phospho-beta-D-ribosyl)imidazole + ADP + phosphate + H(+) [RHEA:23032]

Sub-pathway: 5-amino-1-(5-phospho-D-ribosyl)imidazole-4-carboxylate from 5-amino-1-(5-phospho-D-ribosyl)imidazole (N5-CAIR route)
Step 1 of 2: 5-(carboxyamino)imidazole ribonucleotide synthase (EC 6.3.4.18). Genes: purK (FS320_11520, A0A5N7MG20)
  5-amino-1-(5-phospho-beta-D-ribosyl)imidazole + hydrogencarbonate + ATP = 5-carboxyamino-1-(5-phospho-D-ribosyl)imidazole + ADP + phosphate + 2 H(+) [RHEA:19317]
Step 2 of 2: 5-(carboxyamino)imidazole ribonucleotide mutase (EC 5.4.99.18). Genes: purE (FS320_11515, A0A5N7MPA0)
  5-carboxyamino-1-(5-phospho-D-ribosyl)imidazole + H(+) = 5-amino-1-(5-phospho-D-ribosyl)imidazole-4-carboxylate [RHEA:13193]

Sub-pathway: 5-amino-1-(5-phospho-D-ribosyl)imidazole-4-carboxamide from 5-amino-1-(5-phospho-D-ribosyl)imidazole-4-carboxylate
Step 1 of 2: phosphoribosylaminoimidazolesuccinocarboxamide synthase (EC 6.3.2.6). Genes: purC (FS320_16510, A0A5N7MIY9), purC (FS320_28835, A0A5N7MQ92)
  5-amino-1-(5-phospho-D-ribosyl)imidazole-4-carboxylate + L-aspartate + ATP = (2S)-2-[5-amino-1-(5-phospho-beta-D-ribosyl)imidazole-4-carboxamido]succinate + ADP + phosphate + 2 H(+) [RHEA:22628]
Step 2 of 2: adenylosuccinate lyase (EC 4.3.2.2). Genes: FS320_36240 (A0A5N7MUI6)
  N(6)-(1,2-dicarboxyethyl)-AMP = fumarate + AMP [RHEA:16853]
  (2S)-2-[5-amino-1-(5-phospho-beta-D-ribosyl)imidazole-4-carboxamido]succinate = 5-amino-1-(5-phospho-beta-D-ribosyl)imidazole-4-carboxamide + fumarate [RHEA:23920]

Sub-pathway: formate from 10-formyl-5,6,7,8-tetrahydrofolate
Step 1 of 1: formyltetrahydrofolate deformylase (EC 3.5.1.10). Genes: purU (FS320_12495, A0A5N7MG41)
  (6R)-10-formyltetrahydrofolate + H2O = (6S)-5,6,7,8-tetrahydrofolate + formate + H(+) [RHEA:19833]
